MapMan bin: Chromatin organisation > DNA methylation > ROS1-mediated DNA demethylation > methylcytosine-specific DNA glycosylase (ROS1)
Species: Triticum turgidum
Database: MapMan bin assignment (PLAZA 5.0)
Identifier: 12.5.3.1
Parent bin: Chromatin organisation > DNA methylation > ROS1-mediated DNA demethylation

Genes assigned to this bin (7):
TRITD3Bv1G005960, TRITD1Av1G172820, TRITD5Av1G125490, TRITD1Bv1G157980, TRITD3Av1G001210, TRITD5Bv1G103750, TRITD1Bv1G192150
